Mannan Metabolism in Oleiagrimonas soli 3 5X
Subsystem of EMBL GEMs Oleiagrimonas soli 3 5X, a genome-scale metabolic model of Oleiagrimonas soli 3 5X. It holds 3 reactions and 1 gene.
The model file names no subsystems; reactions are grouped by the subsystem or pathway that their identifiers have in BiGG, VMH, KEGG or MetaCyc, so a group may be only a fragment of its pathway.

- H2O + Mannotetraose => D-Mannose + Mannotriose (beta-1,4) in the cytosol. Mannase, encoded by WP_052394499.1.
- H2O + Mannotriose (beta-1,4) => D-Mannose + Mannobiose (beta-1,4) in the cytosol. Mannase, encoded by WP_052394499.1.
- H2O + Mannobiose (beta-1,4) => 2 D-Mannose in the cytosol. Mannase, encoded by WP_052394499.1.